anthocyanin biosynthesis

Organism: Daucus carota subsp. Sativus
Source: CarrotCyc enzyme list, placed on PMN pathways by enzyme name (computationally predicted pathway/genome database)

Reaction steps:
1. a (2R,3S,4S)-leucoanthocyanidin + 2-oxoglutarate + dioxygen => a (4S)- 2,3-dehydroflavan-3,4-diol + succinate + CO2 + H2O (EC 1.14.20.4; RXN-18348)
   enzyme: anthocyanidin synthase, encoded by DCAR_006772, DCAR_028853
2. a (4S)- 2,3-dehydroflavan-3,4-diol + H+ => an anthocyanidin with a 3-hydroxy group + H2O (RXN-18349; spontaneous)
3. UDP-α-D-glucose + an anthocyanidin with a 3-hydroxy group => an anthocyanidin-3-O-β-D-glucoside + UDP + H+ (EC 2.4.1.115; 2.4.1.115-RXN)
   enzyme: anthocyanidin 3-O-glucosyltransferase, encoded by DCAR_020961, DCAR_008076

Genes (4): DCAR_006772, DCAR_028853, DCAR_020961, DCAR_008076

Identifier: PWY-5125
Synonyms: cyanidin 3-O-glucoside biosynthesis
Pathway class: Anthocyanin Biosynthesis
Linked pathways: leucopelargonidin and leucocyanidin biosynthesis; (2R,3S,4S)-leucopelargonidin -> leucopelargonidin and leucocyanidin biosynthesis; (2R,3S,4S)-leucocyanidin -> leucopelargonidin and leucocyanidin biosynthesis
Evidence in the reference record: experimental
References: PMID 11130659, 14561507, 16084717, 15282635, 12828368, 11960739, 11820759, 14552794, 16106293, 11796114, 16494872, 10074715, 11316805, 12240335, 15647808, 15807784, 8819318, 11743081, 3970546, 16464150, 15882656, 12586894, 10938372, 14675436, 11117881, 12789508, 15860424

Summary (from the reference record of this pathway):
General background: Anthocyanins are water-soluble, secondary plant products that constitute a major subgroup (about 15 to 20%) of flavonoids. Almost all vascular plants possess basic anthocyanins such as pelargonidin-3-O-glucoside and cyaniding-3-O-glucoside (this pathway) responsible for the red to magenta coloration of flowers and fruits and delphinidin-3-O-glucoside (anthocyanin biosynthesis (delphinidin 3-O-glucoside)) introducing blue tones to the floral organs of plants [PMID 11130659]. Anthocyanins play important roles as pigments of flowers and fruits in numerous plants across the plant kingdom to attract insects for pollination and act as protectants against UV-B irradiation [PMID 14561507]. They also exhibit anti-oxidant activities and therefore may serve as potential anticancer [PMID 16084717] and anti-arteriosclerosis compounds in human health [PMID 15282635] [PMID 12828368] [PMID 11960739]. Anthocyanines constitute biological active metabolites that also modulate inter-species relationships being intimately connected with the co-existence of plants with, e.g. insects, mammals, and birds [PMID 11820759]. About the pathway: Enzymes: The crucial step in this pathway is the oxidation of leucoanthocyanidins to generate respective cyanidins. Despite of intensive research over the last years (e.g. [PMID 14552794] [PMID 16106293]) this enzymatic step is still not completely understood and requires further study. Anthocyanidin synthase (ANS), a 2-oxoglutarate iron-dependent oxygenase, catalyzes the penultimate step in the biosynthesis of the anthocyanin class of flavonoids [PMID 11796114]. Anthocyanidin synthase catalyzes the in vitro conversion of leucoanthocyanidins to dihydroflavonol and flavonol intermediates (cis- and trans-isoforms) and to a minor degree anthocyanidins. In addition, (+)-catechin was found to be accepted by the ANS forming a 4,4-dimer of the oxidized (+)-catechin [PMID 16494872]. The formation of colored anthocyanidins such as pelargonidin and cyanidin from colorless leucoanthocyanidins (leucopelargonidin, leucocyanidin) was detected by the ANS-catalyzed reaction in the presence of ferrous ion, 2-oxoglutarate and ascorbate, being followed by acidification with HCI [PMID 10074715]. It has been shown that recombinant ANSs from several model plant species, snapdragon, petunia, torenia, and maize, catalyze the formation of anthocyanidins in vitro through a 2-oxoglutarate-dependent oxidation of corresponding leucoanthocyanidins [PMID 11316805]. Assuming that the site of initial oxidation is the same for anthocyanidin and dihydroflavonol formation, evidence is presented for initial oxidation at the C-3 position of the flavonoid C-ring and for two bifurcating steps during catalysis by anthocyanidin synthase [PMID 12240335]. It is assumed that the anthocyanidin synthase proceeds via stereospecific hydroxylation at the C-3 atom of the leucocyanidins which furthermore spontaneously dehydrate and finally form stable isomers, i.e. anthocyanidin pseudobase (3-flaven-2,3-diol). The other enzyme of the pathway, UDPG: flavonoid 3-O-glucosyltransferase (3-UGT) is considered as a final enzyme necessary for producing the earliest stable anthocyanin molecules in plant cells. Glucosylation is one of the most prominent modifications of compounds involved in plant secondary metabolism and often represents final steps within a pathway [PMID 15647808]. Flavonoid 3-O-glucosyltransferases catalyzing red to magenta colored anthocyanins have been identified in many plant genera such as Arabidopsis [PMID 15807784] and Gentiana [PMID 8819318]. Regulation: The flavonoid biosynthetic pathway belongs to one of the most intensely studied areas of plant secondary metabolism [PMID 11743081] and provides probably the best-investigated regulatory system in plants [PMID 15860424]. It has long been suggested that enzymes involved in the phenylpropanoid and flavonoid pathweay form multienzyme complexes that channel substrates towards required metabolic routes and entail a complex regulation [PMID 3970546]. Anthocyanin and proanthocyanin biosynthesis is basically regulated by transcription factors with MYB or helix-loop-helix (HLH) domains and a WD40 protein. Those proteins are able to mutually interact in response to the demand of the plant resulting in the activation of corresponding structural pigmentation genes [PMID 16464150] [PMID 15882656] [PMID 12586894]. Little is known so far what regulates the regulators, but light and plant hormones have been established to be central to the expression of anthocyanin biosynthetic genes [PMID 16464150]. Transport: Anthocyanins are known to be accumulated in vacuoles where the acidic environment finally causes the alteration from colorless to colored pigments. A growing body of evidence specifies that flavonoid synthesis takes place in the cytoplasm indicating that a transport step is involved in the overall biosynthesis scheme [PMID 16464150]. Genes encoding glutathione S-transferases (GST's) linked to the sequestration of anthocyanins into the tonoplast have been found in Petunia (AN9) [PMID 10938372], carnation [PMID 12789508] and Arabidopsis (TT19) [PMID 14675436]. Besides transporters that bind to certain anthocyanins and carry them to the vacuole special intravacuolar bodies, i.e. anthocyanic vacuolar inclusions (AVIs) have been found to be involved in the transport and/or accumulation of anthocyanins. They appear to serve as anthocyanin traps concentrating the pigments (preferentially anthocyanidin 3,5-diglycosides) to a proteinaceous matrix [PMID 11117881].
